Organism: Halalkalibacter akibai JCM 9157. Proteins placed by automatic annotation (unreviewed entries).

Member: thymidylate synthase (EC 2.1.1.45). Genes: thyA (JCM9157_228, W4QMU3)
  dUMP + (6R)-5,10-methylene-5,6,7,8-tetrahydrofolate = 7,8-dihydrofolate + dTMP [RHEA:12104]

Pathway: dTTP biosynthesis (pyrimidine metabolism) in Halalkalibacter akibai JCM 9157.
